(+)-secoisolariciresinol diglucoside biosynthesis

Organism: Malus domestica
Source: MdomesticaCyc enzyme list, placed on PMN pathways by enzyme name (computationally predicted pathway/genome database)

Reactions in order:
1. UDP-α-D-glucose + (+)-secoisolariciresinol => (+)-secoisolariciresinol monoglucoside + UDP + H+ (EC 2.4.1.-; RXN-15442)
   enzyme: (+)-secoisolariciresinol glucosyltransferase, encoded by MD10G1110800, MD10G1111000, MD10G1111100, MD10G1111300
2. UDP-α-D-glucose + (+)-secoisolariciresinol monoglucoside => (+)-secoisolariciresinol diglucoside + UDP + H+ (EC 2.4.1.-; RXN-15443)
   enzyme: (+)-secoisolariciresinol monoglucoside glucosyltransferase, encoded by MD10G1110800, MD10G1111000, MD10G1111100, MD10G1111300

Genes (4): MD10G1110800, MD10G1111000, MD10G1111100, MD10G1111300

Identifier: PWY-7487
Pathway class: Glycosylation; Lignan Biosynthesis
Linked pathways: (+)-secoisolariciresinol -> matairesinol biosynthesis
Expected taxonomic range: Magnoliopsida
Expected taxonomic range: Magnoliopsida
References: PMID 19779640, 20003621, 22568875, 17870138, 18248594, 1956133, 21443631, 16415215, 24429845, 12162547, 15949826, 20514607, 24678929

Summary (from the reference record of this pathway):
Secoisolariciresinol diglucoside is an lignan glucoside mainly found in flax (Linum usutatissimum) or more specifically in flax seeds [PMID 19779640]. This lignan diglucoside is associated with numerous health benefits for humans due to its influence on hormone balance, antioxidant activity and effects on the activity of certain enzymes involved in lipid and glucose metabolism [PMID 20003621]. It is also a precursor to diversified lignans, e.g. the phytoestrogen enterolactol [PMID 24429845]. Glucosylation represents one of the key modifications in the biosynthesis of secondary metabolites and is often catalyzed by UDP-glucose dependent glucosyltransferases (UGT's) [PMID 21443631] which belong to the family 1 of the superfamily of glycosyltransferases [PMID 16415215]. The genome of flax appears to host about 137 UGT's [PMID 22568875] but only comparably few have been characterized and their molecular function confirmed (see podophyllotoxin glucosides metabolism, [PMID 17870138]; sesaminol glucoside biosynthesis, [PMID 18248594, 19561332]). The (+)-secoisolariciresinol diglucoside differs from other lignan di-, and triglucosides, for instance (+)-sesaminol 2-O-β-D-gentiobioside and (+)-sesaminol 2-O-β-D-gentiotrioside (see sesaminol glucoside biosynthesis) in structure and biosynthetic genesis. Whereas the sesaminol di- and triglucoside originate from (+)-pinoresinol (see matairesinol biosynthesis) via (+)-sesamin (see sesamin biosynthesis), (+)-secoisolariciresinol diglucoside stems from the (-) enatiomer, i.e. (-)-pinoresinol of the matairesinol biosynthesis pathway. Lignans show a high diversity, their biosynthesis is often enantiomer-specific [PMID 15949826, 20514607] and even differ between the various organs of a plant [PMID 12162547]. The formation of (+)-secoisolariciresinol diglucoside is realized by the consecutive glucosylation via (+)-secoisolariciresinol monoglucoside which is catalyzed in flax by the (+)-secoisolariciresinol glucosyltransferase [PMID 24678929].
